DTTP biosynthesis in Flavobacterium alkalisoli

Class: Pyrimidine metabolism. Proteins placed by automatic annotation (unreviewed entries).

Member: thymidylate synthase (EC 2.1.1.45). Genes: thyA (FUA48_06600, A0A5B9FUD6)
  dUMP + (6R)-5,10-methylene-5,6,7,8-tetrahydrofolate = 7,8-dihydrofolate + dTMP [RHEA:12104]
